Organism: Methylococcus geothermalis. Proteins placed by automatic annotation (unreviewed entries).

Sub-pathway: IMP from 5-formamido-1-(5-phospho-D-ribosyl)imidazole-4-carboxamide
Step 1 of 1: IMP cyclohydrolase (EC 3.5.4.10); phosphoribosylaminoimidazolecarboxamide formyltransferase (EC 2.1.2.3). Genes: purH (GNH96_10390, A0A858Q980)
  IMP + H2O = 5-formamido-1-(5-phospho-D-ribosyl)imidazole-4-carboxamide [RHEA:18445]
  (6R)-10-formyltetrahydrofolate + 5-amino-1-(5-phospho-beta-D-ribosyl)imidazole-4-carboxamide = 5-formamido-1-(5-phospho-D-ribosyl)imidazole-4-carboxamide + (6S)-5,6,7,8-tetrahydrofolate [RHEA:22192]

Sub-pathway: N(1)-(5-phospho-D-ribosyl)glycinamide from 5-phospho-alpha-D-ribose 1-diphosphate
Step 1 of 2: amidophosphoribosyltransferase (EC 2.4.2.14). Genes: purF (GNH96_05480, A0A858Q6P9)
  5-phospho-beta-D-ribosylamine + L-glutamate + diphosphate = 5-phospho-alpha-D-ribose 1-diphosphate + L-glutamine + H2O [RHEA:14905]
Step 2 of 2: phosphoribosylamine--glycine ligase (EC 6.3.4.13). Genes: purD (GNH96_01565, A0A858Q4W5)
  5-phospho-beta-D-ribosylamine + glycine + ATP = N(1)-(5-phospho-beta-D-ribosyl)glycinamide + ADP + phosphate + H(+) [RHEA:17453]

Sub-pathway: N(2)-formyl-N(1)-(5-phospho-D-ribosyl)glycinamide from N(1)-(5-phospho-D-ribosyl)glycinamide (formate route)
Step 1 of 1: phosphoribosylglycinamide formyltransferase 2 (EC 6.3.1.21). Genes: purT (GNH96_07105, A0A858Q7D2)
  N(1)-(5-phospho-beta-D-ribosyl)glycinamide + formate + ATP = N(2)-formyl-N(1)-(5-phospho-beta-D-ribosyl)glycinamide + ADP + phosphate + H(+) [RHEA:24829]

Sub-pathway: 5-amino-1-(5-phospho-D-ribosyl)imidazole from N(2)-formyl-N(1)-(5-phospho-D-ribosyl)glycinamide
Step 1 of 2: phosphoribosylformylglycinamidine synthase (EC 6.3.5.3). Genes: purL (GNH96_06010, A0A858Q6T2)
  N(2)-formyl-N(1)-(5-phospho-beta-D-ribosyl)glycinamide + L-glutamine + ATP + H2O = 2-formamido-N(1)-(5-O-phospho-beta-D-ribosyl)acetamidine + L-glutamate + ADP + phosphate + H(+) [RHEA:17129]
Step 2 of 2: phosphoribosylformylglycinamidine cyclo-ligase (EC 6.3.3.1). Genes: purM (GNH96_13980, A0A858QAT7)
  2-formamido-N(1)-(5-O-phospho-beta-D-ribosyl)acetamidine + ATP = 5-amino-1-(5-phospho-beta-D-ribosyl)imidazole + ADP + phosphate + H(+) [RHEA:23032]

Sub-pathway: 5-amino-1-(5-phospho-D-ribosyl)imidazole-4-carboxylate from 5-amino-1-(5-phospho-D-ribosyl)imidazole (N5-CAIR route)
Step 1 of 2: 5-(carboxyamino)imidazole ribonucleotide synthase (EC 6.3.4.18). Genes: purK (GNH96_15655, A0A858QCD3)
  5-amino-1-(5-phospho-beta-D-ribosyl)imidazole + hydrogencarbonate + ATP = 5-carboxyamino-1-(5-phospho-D-ribosyl)imidazole + ADP + phosphate + 2 H(+) [RHEA:19317]
Step 2 of 2: 5-(carboxyamino)imidazole ribonucleotide mutase (EC 5.4.99.18). Genes: purE (GNH96_15660, A0A858QBP3)
  5-carboxyamino-1-(5-phospho-D-ribosyl)imidazole + H(+) = 5-amino-1-(5-phospho-D-ribosyl)imidazole-4-carboxylate [RHEA:13193]

Sub-pathway: 5-amino-1-(5-phospho-D-ribosyl)imidazole-4-carboxamide from 5-amino-1-(5-phospho-D-ribosyl)imidazole-4-carboxylate
Step 1 of 2: phosphoribosylaminoimidazolesuccinocarboxamide synthase (EC 6.3.2.6). Genes: purC (GNH96_02470, A0A858Q516)
  5-amino-1-(5-phospho-D-ribosyl)imidazole-4-carboxylate + L-aspartate + ATP = (2S)-2-[5-amino-1-(5-phospho-beta-D-ribosyl)imidazole-4-carboxamido]succinate + ADP + phosphate + 2 H(+) [RHEA:22628]
Step 2 of 2: adenylosuccinate lyase (EC 4.3.2.2). Genes: purB (GNH96_09755, A0A858Q8Z7)
  (2S)-2-[5-amino-1-(5-phospho-beta-D-ribosyl)imidazole-4-carboxamido]succinate = 5-amino-1-(5-phospho-beta-D-ribosyl)imidazole-4-carboxamide + fumarate [RHEA:23920]
  N(6)-(1,2-dicarboxyethyl)-AMP = fumarate + AMP [RHEA:16853]

Pathway: IMP biosynthesis via de novo pathway (purine metabolism) in Methylococcus geothermalis.
